AMP biosynthesis via salvage pathway in Panagrellus redivivus

Class: Purine metabolism. Proteins placed by automatic annotation (unreviewed entries).

Sub-pathway: AMP from adenine
Step 1 of 1: adenine phosphoribosyltransferase (EC 2.4.2.7). Genes: A0A7E4ZSG1
  AMP + diphosphate = 5-phospho-alpha-D-ribose 1-diphosphate + adenine [RHEA:16609]

Sub-pathway: AMP from adenosine
Step 1 of 1: adenosine kinase (EC 2.7.1.20). Genes: A0A7E4UPR8
  adenosine + ATP = AMP + ADP + H(+) [RHEA:20824]
